Organism: Anabas testudineus. Proteins placed by automatic annotation (unreviewed entries).

Sub-pathway: AMP from IMP
Step 1 of 2: adenylosuccinate synthase (EC 6.3.4.4). Genes: ADSSL1 (A0A3Q1HML1), ADSS (A0A3Q1HZQ8), ADSS2 (A0A3Q1IAS8), ENSATEG00000008349.3 (A0A7N5ZTB4), ADSS1 (A0A7N5ZYI7)
  IMP + L-aspartate + GTP = N(6)-(1,2-dicarboxyethyl)-AMP + GDP + phosphate + 2 H(+) [RHEA:15753]
Step 2 of 2: adenylosuccinate lyase (EC 4.3.2.2). Genes: ADSL (A0A3Q1HMZ5)
  N(6)-(1,2-dicarboxyethyl)-AMP = fumarate + AMP [RHEA:16853]
  (2S)-2-[5-amino-1-(5-phospho-beta-D-ribosyl)imidazole-4-carboxamido]succinate = 5-amino-1-(5-phospho-beta-D-ribosyl)imidazole-4-carboxamide + fumarate [RHEA:23920]
Step 2 of 2: adenylosuccinate lyase (EC 4.3.2.2). Genes: ADSL (A0A3Q1HJ33)
  (2S)-2-[5-amino-1-(5-phospho-beta-D-ribosyl)imidazole-4-carboxamido]succinate = 5-amino-1-(5-phospho-beta-D-ribosyl)imidazole-4-carboxamide + fumarate [RHEA:23920]
  N(6)-(1,2-dicarboxyethyl)-AMP = fumarate + AMP [RHEA:16853]

Pathway: AMP biosynthesis via de novo pathway (purine metabolism) in Anabas testudineus.
